Acetyl-CoA biosynthesis in Marisediminicola antarctica

Class: Metabolic intermediate biosynthesis. Proteins placed by automatic annotation (unreviewed entries).

Sub-pathway: acetyl-CoA from acetate
Step 1 of 2: acetate kinase (EC 2.7.2.1). Genes: ackA (BHD05_00495, A0A7L5AET8)
  acetate + ATP = acetyl phosphate + ADP [RHEA:11352]
Step 2 of 2: phosphate acetyltransferase (EC 2.3.1.8). Genes: BHD05_00500 (A0A7L5AEC2)
  acetyl-CoA + phosphate = acetyl phosphate + CoA [RHEA:19521]
